External stimuli response > virus > virus infection
Zoysia japonica ssp. nagirizaki, MapMan bin assignment (PLAZA 5.0)

Identifier: 26.11.3
Parent bin: External stimuli response > virus
Child terms with annotated genes: External stimuli response > virus > virus infection > susceptibility factor (EXA1) (3); External stimuli response > virus > virus infection > resistance factor (BTR1) (1)

External stimuli response > virus > virus infection > susceptibility factor (EXA1) (3):
Zjn_sc00013.1.g05890.1.sm.mk, Zjn_sc00051.1.g02520.1.sm.mkhc, Zjn_sc00148.1.g00020.1.sm.mkhc

External stimuli response > virus > virus infection > resistance factor (BTR1) (1):
- Zjn_sc00007.1.g00530.1.sm.mkhc
